Organism: Halonotius pteroides. Proteins placed by automatic annotation (unreviewed entries).

Member: glycine hydroxymethyltransferase (EC 2.1.2.1). Genes: glyA (DP106_04545, A0A3A6Q9A4)
  (6R)-5,10-methylene-5,6,7,8-tetrahydrofolate + glycine + H2O = (6S)-5,6,7,8-tetrahydrofolate + L-serine [RHEA:15481]
Member: methylenetetrahydrofolate dehydrogenase (NADP(+)) (EC 1.5.1.5); methenyltetrahydrofolate cyclohydrolase (EC 3.5.4.9). Genes: folD (DP106_12345, A0A3A6QL81)
  (6R)-5,10-methylene-5,6,7,8-tetrahydrofolate + NADP(+) = (6R)-5,10-methenyltetrahydrofolate + NADPH [RHEA:22812]
  (6R)-5,10-methenyltetrahydrofolate + H2O = (6R)-10-formyltetrahydrofolate + H(+) [RHEA:23700]

Pathway: tetrahydrofolate interconversion (one-carbon metabolism) in Halonotius pteroides.
